Arabinogalactan biosynthesis - Mycobacterium - Nocardioides aromaticivorans
KEGG pathway naro00572
Organism: Nocardioides aromaticivorans (Prokaryotes > Bacteria > Actinomycetota > Nocardioides)
Projected from a reference pathway through KEGG orthologs, so not all of it need apply to this organism.
Class: Metabolism > Glycan biosynthesis and metabolism

Galactofuranan biosynthesis, decaprenyl phosphate + UDP-GlcNAc (+ dTDP-Rha/UDP-Galf) => GL-5 (module M00888, partly present)
(1) Decaprenol phosphate + UDP-N-acetyl-D-glucosamine => GlcNAc-pyrophosphoryldecaprenol. UDP-N-acetyl-D-glucosamine + Decaprenol phosphate <=> UMP + GlcNAc-pyrophosphoryldecaprenol (R12075, EC 2.7.8.35). Catalysed by UDP-GlcNAc:undecaprenyl-phosphate/decaprenyl-phosphate GlcNAc-1-phosphate transferase: CFH99_09870.
(2) GlcNAc-pyrophosphoryldecaprenol + dTDP-L-rhamnose => Rhamnosyl-N-acetyl-glucosaminyl-decaprenyl diphosphate. Reaction R12077. No gene is listed for this step.
(3) Rhamnosyl-N-acetyl-glucosaminyl-decaprenyl diphosphate + UDP-alpha-D-galactofuranose => Glycolipid 3. UDP-alpha-D-galactofuranose + Rhamnosyl-N-acetyl-glucosaminyl-decaprenyl diphosphate <=> UDP + Glycolipid 3 (R12078, EC 2.4.1.287). Catalysed by rhamnopyranosyl-N-acetylglucosaminyl-diphospho-decaprenol beta-1,3/1,4-galactofuranosyltransferase: CFH99_18305, CFH99_18310.
(4) Glycolipid 3 => Glycolipid 4. UDP-alpha-D-galactofuranose + Glycolipid 3 <=> UDP + Glycolipid 4 (R12079, EC 2.4.1.287). Catalysed by rhamnopyranosyl-N-acetylglucosaminyl-diphospho-decaprenol beta-1,3/1,4-galactofuranosyltransferase: CFH99_18305, CFH99_18310.
(5) Glycolipid 4 => Glycolipid 5. UDP-alpha-D-galactofuranose + Glycolipid 4 <=> UDP + Glycolipid 5 (R12080, EC 2.4.1.288). Catalysed by galactofuranosylgalactofuranosylrhamnosyl-N-acetylglucosaminyl-diphospho-decaprenol beta-1,5/1,6-galactofuranosyltransferase: CFH99_18290.

Other genes on the map
CFH99_11045: hypothetical protein [K16648; EC 2.4.2.-]
